Glutathione biosynthesis in Thalassospira xianhensis MCCC 1A02616

Class: Sulfur metabolism. Proteins placed by automatic annotation (unreviewed entries).

Sub-pathway: glutathione from L-cysteine and L-glutamate
Step 2 of 2: glutathione synthase (EC 6.3.2.3). Genes: gshB (TH5_04225, A0A367UIM5)
  gamma-L-glutamyl-L-cysteine + glycine + ATP = glutathione + ADP + phosphate + H(+) [RHEA:13557]
